gluconeogenesis I

Organism: Tarenaya hassleriana
Source: SpiderflowerCyc enzyme list, placed on PMN pathways by enzyme name (computationally predicted pathway/genome database)

Identifier: GLUCONEO-PWY
Pathway class: Gluconeogenesis
Linked pathways: (S)-malate -> acetyl-CoA + H2O + glyoxylate => H+ + (S)-malate + coenzyme A
Evidence in the reference record: experimental

Summary (from the reference record of this pathway):
Gluconeogenesis is the generation of glucose from non-sugar carbon substrates like pyruvate, lactate, glycerol and a variety of amino acids. The conversion of amino acids into sugars occurs through the release of acetyl-CoA during their oxidation (e.g. fatty acid β-oxidation II (peroxisome)), which is then converted into oxaloacetate via the glyoxylate cycle. Pyruvate orthophosphate dikinase (PPDK), which catalyzes the conversion of pyruvate into phosphoenolpyruvate (PEP), is known for its role in C4 photosynthesis but has no established function in C3 plants. In Arabidopsis thaliana, one gene is thought to encode this enzyme. It has been proposed that it might provide a source of PEP to gluconeogenesis although this remains to be ascertained [PMID 16915520]. Although many of the steps in the gluconeogenesis pathways are shared with those of the glycolysis IV (plant cytosol), gluconeogenesis cannot be considered as a reversible occurrence of glycolysis because the three irreversible steps in glycolysis are bypassed in gluconeogenesis. Indeed, this mechanism ensures that both pathways do not function at the same time. One of these bypasses is the conversion step from fructose 1,6-bisphosphate to β-D-fructofuranose 6-phosphate: the glycolytic reaction is irreversibly catalyzed by phosphofructokinase, whereas, in gluconeogenesis, this is performed by a fructose-1.6-bisphosphatase. Further details concerning the regulation of gluconeogenesis/glycolysis can be found in. Note: The existence of this pathway in poplar has been computationally predicted. A preliminary review by a curator, based on various criteria, indicates that the pathway might be relevant in poplar. Nevertheless, the existence of this pathway in poplar has not been experimentally verified. For more information on the pathway please refer to the corresponding PlantCyc pathway linked to this page.

Reactions in order:
1. (S)-malate + NAD+ <=> oxaloacetate + NADH + H+ (EC 1.1.1.37; MALATE-DEH-RXN)
   enzyme: malate dehydrogenase, encoded by LOC104811264, LOC104813544, LOC104813545, LOC104813548, LOC104815567, LOC104817017, LOC104818455, LOC104821420, LOC104821820, LOC104798756, LOC104799628, LOC104800411, LOC104824214, LOC104801085, LOC104801455, LOC104826085, LOC104804006, LOC104804850, LOC104806834, LOC104807857, LOC104808620
2. oxaloacetate + ATP <=> CO2 + phosphoenolpyruvate + ADP (EC 4.1.1.49; PEPCARBOXYKIN-RXN)
   enzyme: phosphoenolpyruvate carboxykinase (ATP), encoded by LOC104821739, LOC104798690, LOC104798697, LOC104799247, LOC104824928
3. (S)-malate + NAD+ => pyruvate + CO2 + NADH (EC 1.1.1.38; 1.1.1.39-RXN)
   enzyme: malate dehydrogenase, NAD-requiring, encoded by LOC104817017, LOC104821820, LOC104801455
4. (S)-malate + NADP+ => pyruvate + CO2 + NADPH (EC 1.1.1.40; MALIC-NADP-RXN)
   enzyme: malate dehydrogenase, encoded by LOC104811264, LOC104813544, LOC104813545, LOC104813548, LOC104815567, LOC104817017, LOC104818455, LOC104821420, LOC104821820, LOC104798756, LOC104799628, LOC104800411, LOC104824214, LOC104801085, LOC104801455, LOC104826085, LOC104804006, LOC104804850, LOC104806834, LOC104807857, LOC104808620
5. H2O + pyruvate + ATP <=> 2 H+ + phosphate + phosphoenolpyruvate + AMP (EC 2.7.9.2; PEPSYNTH-RXN)
   no enzyme is linked to this step in the database
   follows step 3
6. phosphoenolpyruvate + H2O <=> 2-phospho-D-glycerate (EC 4.2.1.11; 2PGADEHYDRAT-RXN)
   enzyme: enolase, encoded by LOC104826300, LOC104805113, LOC104827486, LOC104808296
   follows step 2
7. 2-phospho-D-glycerate <=> 3-phospho-D-glycerate (EC 5.4.2.12; 3PGAREARR-RXN)
   enzyme: 2,3-bisphosphoglycerate-independent phosphoglycerate mutase, encoded by LOC104799818, LOC104803424, LOC104805546
8. 3-phospho-D-glycerate + ATP <=> 3-phospho-D-glyceroyl phosphate + ADP (EC 2.7.2.3; PHOSGLYPHOS-RXN)
   enzyme: phosphoglycerate kinase, encoded by LOC104812374, LOC104816987, LOC104816988, LOC104826339
9. H+ + 3-phospho-D-glyceroyl phosphate + NADH <=> D-glyceraldehyde 3-phosphate + phosphate + NAD+ (EC 1.2.1.12; GAPOXNPHOSPHN-RXN)
   enzyme: glyceraldehyde-3-phosphate dehydrogenase, encoded by LOC104812377, LOC104813182, LOC104823967, LOC104824027, LOC104825695, LOC104802386, LOC104805257, LOC104805297, LOC104808134, LOC104825726
10. glycerone phosphate <=> D-glyceraldehyde 3-phosphate (EC 5.3.1.1; TRIOSEPISOMERIZATION-RXN)
   enzyme: triose-phosphate isomerase, encoded by LOC104824276, LOC104824776, LOC104804100, LOC104807802, LOC104810776
   follows step 11
11. glycerone phosphate + D-glyceraldehyde 3-phosphate <=> β-D-fructofuranose 1,6-bisphosphate (EC 4.1.2.13; F16ALDOLASE-RXN)
   enzyme: fructose-bisphosphate aldolase, encoded by LOC104816369, LOC104817719, LOC104823226, LOC104823466, LOC104824793, LOC104804115, LOC104805054, LOC104805087, LOC104827479, LOC104807769
   follows step 9
12. β-D-fructofuranose 1,6-bisphosphate + H2O => β-D-fructofuranose 6-phosphate + phosphate (EC 3.1.3.11; F16BDEPHOS-RXN; location: periplasm (sensu Gram-negative Bacteria), cytosol)
   enzyme: fructose-1,6-bisphosphatase, encoded by LOC104818451, LOC104821003, LOC104805680, LOC104806855, LOC104809201
13. β-D-fructofuranose 6-phosphate <=> α-D-glucose 6-phosphate (EC 5.3.1.9; PGLUCISOM-RXN)
   enzyme: glucose-6-phosphate isomerase, encoded by LOC104798643, LOC104800044, LOC104806836

Genes (70): LOC104811264, LOC104813544, LOC104813545, LOC104813548, LOC104815567, LOC104817017, LOC104818455, LOC104821420, LOC104821820, LOC104798756, LOC104799628, LOC104800411, LOC104824214, LOC104801085, LOC104801455, LOC104826085, LOC104804006, LOC104804850, LOC104806834, LOC104807857, LOC104808620, LOC104821739, LOC104798690, LOC104798697, LOC104799247, LOC104824928, LOC104826300, LOC104805113, LOC104827486, LOC104808296, LOC104799818, LOC104803424, LOC104805546, LOC104812374, LOC104816987, LOC104816988, LOC104826339, LOC104812377, LOC104813182, LOC104823967, LOC104824027, LOC104825695, LOC104802386, LOC104805257, LOC104805297, LOC104808134, LOC104825726, LOC104824276, LOC104824776, LOC104804100, LOC104807802, LOC104810776, LOC104816369, LOC104817719, LOC104823226, LOC104823466, LOC104824793, LOC104804115, LOC104805054, LOC104805087, LOC104827479, LOC104807769, LOC104818451, LOC104821003, LOC104805680, LOC104806855, LOC104809201, LOC104798643, LOC104800044, LOC104806836
